Organism: Ramlibacter pinisoli. Proteins placed by automatic annotation (unreviewed entries).

Sub-pathway: lipid IV(A) from (3R)-3-hydroxytetradecanoyl-[acyl-carrier-protein] and UDP-N-acetyl-alpha-D-glucosamine
Step 1 of 6: acyl-[acyl-carrier-protein]--UDP-N-acetylglucosamine O-acyltransferase (EC 2.3.1.129). Genes: lpxA (GON04_17460, A0A6N8IW97)
  a (3R)-hydroxyacyl-[ACP] + UDP-N-acetyl-alpha-D-glucosamine = a UDP-3-O-[(3R)-3-hydroxyacyl]-N-acetyl-alpha-D-glucosamine + holo-[ACP] [RHEA:67812]
Step 2 of 6: UDP-3-O-acyl-N-acetylglucosamine deacetylase (EC 3.5.1.108). Genes: lpxC (GON04_08625, A0A6N8ITK5)
  a UDP-3-O-[(3R)-3-hydroxyacyl]-N-acetyl-alpha-D-glucosamine + H2O = a UDP-3-O-[(3R)-3-hydroxyacyl]-alpha-D-glucosamine + acetate [RHEA:67816]
Step 4 of 6: UDP-2,3-diacylglucosamine diphosphatase (EC 3.6.1.54). Genes: lpxH (GON04_03160, A0A6N8IQ69)
  UDP-2-N,3-O-bis[(3R)-3-hydroxytetradecanoyl]-alpha-D-glucosamine + H2O = 2-N,3-O-bis[(3R)-3-hydroxytetradecanoyl]-alpha-D-glucosaminyl 1-phosphate + UMP + 2 H(+) [RHEA:25213]
Step 6 of 6: tetraacyldisaccharide 4'-kinase (EC 2.7.1.130). Genes: lpxK (GON04_15345, A0A6N8IV66)
  a lipid A disaccharide + ATP = a lipid IVA + ADP + H(+) [RHEA:67840]

Pathway: lipid IV(A) biosynthesis (glycolipid biosynthesis) in Ramlibacter pinisoli.
